Aliivibrio_sp__A20_bc64__testmultiplegenomes_RAST_fbamodel_SEED_model (TheMEMOLab/SalmonMicrobialGenomeAtlas_SMGA): Fructose and mannose metabolism
Organism: Aliivibrio sp.
4 reactions and 4 genes.
The model file names no subsystems; reactions are grouped by the subsystem or pathway that their identifiers have in BiGG, VMH, KEGG or MetaCyc, so a group may be only a fragment of its pathway.

1. D-Fructose 1-phosphate D-glyceraldehyde-3-phosphate-lyase (rxn01870_c0), EC 4.1.2.13
   D-fructose-1-phosphate ⇌ Glycerone-phosphate + D-Glyceraldehyde  (cytosol_0)
   Genes: Aliivibrio_sp._A20_bc64__testmultiplegenomes.RAST.CDS.1177

2. Protein-N(pai)-phosphohistidine:sugar N(pai)-phosphotransferase (rxn06578_c0), EC 2.7.1.69
   L-Sorbose + Protein N-pros-phosphohistidine ⇌ L-Sorbose 1P + Protein histidine  (cytosol_0)
   Genes: Aliivibrio_sp._A20_bc64__testmultiplegenomes.RAST.CDS.3236

3. ATP:D-fructose-1-phosphate 6-phosphotransferase (rxn01492_c0), EC 2.7.1.56
   ATP + D-fructose-1-phosphate → ADP + H+ + D-fructose-1,6-bisphosphate  (cytosol_0)
   Genes: Aliivibrio_sp._A20_bc64__testmultiplegenomes.RAST.CDS.3985

4. D-Mannose 6-phosphate 1,6-phosphomutase (rxn01329_c0), EC 5.4.2.8
   D-mannose-6-phosphate ⇌ D-Mannose1-phosphate  (cytosol_0)
   Genes: Aliivibrio_sp._A20_bc64__testmultiplegenomes.RAST.CDS.2356

Genes: Aliivibrio_sp._A20_bc64__testmultiplegenomes.RAST.CDS.1177, Aliivibrio_sp._A20_bc64__testmultiplegenomes.RAST.CDS.3236, Aliivibrio_sp._A20_bc64__testmultiplegenomes.RAST.CDS.3985, Aliivibrio_sp._A20_bc64__testmultiplegenomes.RAST.CDS.2356